Organism: Halosolutus gelatinilyticus SQT-29-1, genome GCF_023028105.1 (Euryarchaeota); 8 of 8 orthologous groups of one pathway present.

- NtpA, Archaeal/vacuolar-type H+-ATPase catalytic subunit A/Vma1 (COG1155; EC 7.1.2.2): MUH00_RS05005 (WP_247002672.1, 587 aa)
- NtpB, Archaeal/vacuolar-type H+-ATPase subunit B/Vma2 (COG1156; EC 7.1.2.2): MUH00_RS05010 (WP_247002674.1, 470 aa)
- NtpI, Archaeal/vacuolar-type H+-ATPase subunit I/STV1 (COG1269; EC 7.1.2.2): MUH00_RS04980 (WP_247002663.1, 749 aa)
- NtpE, Archaeal/vacuolar-type H+-ATPase subunit E/Vma4 (COG1390; EC 7.1.2.2): MUH00_RS04990 (WP_247002667.1, 193 aa)
- NtpD, Archaeal/vacuolar-type H+-ATPase subunit D/Vma8 (COG1394; EC 7.1.2.2): MUH00_RS05030 (WP_247002680.1, 250 aa)
- NtpF, Archaeal/vacuolar-type H+-ATPase subunit F/Vma7 (COG1436; EC 7.1.2.2): MUH00_RS05000 (WP_247002671.1, 109 aa)
- NtpC, Archaeal/vacuolar-type H+-ATPase subunit C/Vma6 (COG1527; EC 7.1.2.2): MUH00_RS04995 (WP_247002669.1, 365 aa)
- NtpH, Archaeal/vacuolar-type H+-ATPase subunit H (COG2811; EC 7.1.2.2): MUH00_RS04975 (WP_247002661.1, 110 aa)

Pathway or system: A/V-type ATP synthase.
